Benzoate degradation - Ampullimonas aquatilis
KEGG pathway aaqa00362
Organism: Ampullimonas aquatilis (Prokaryotes > Bacteria > Betaproteobacteria > Ampullimonas)
The steps and any description are KEGG's general ones. This genome's genes are matched to them by orthology.
Only part of this genome's gene assignments is listed here.
Class: Metabolism > Xenobiotics biodegradation and metabolism

## Reactions
Benzene => Phenol. Benzene + Oxygen + NADH + H+ <=> Phenol + NAD+ + H2O (R10042, EC 1.14.13.244). Catalysed by phenol/toluene 2-monooxygenase (NADH) P0/A0: ACMYR3_10470.
Phenol => Catechol. Phenol + Oxygen + NADH + H+ <=> Catechol + NAD+ + H2O (R10043, EC 1.14.13.244). Catalysed by phenol/toluene 2-monooxygenase (NADH) P0/A0: ACMYR3_10470.
Catechol => 2-Hydroxymuconate semialdehyde. Catechol + Oxygen <=> 2-Hydroxymuconate semialdehyde (R00816, EC 1.13.11.2). Catalysed by catechol 2,3-dioxygenase: ACMYR3_13280.
2-Hydroxy-2,4-pentadienoate => 4-Hydroxy-2-oxopentanoate. 2-Hydroxy-2,4-pentadienoate + H2O <=> 4-Hydroxy-2-oxopentanoate (R02601, EC 4.2.1.80). Catalysed by 2-oxopent-4-enoate/cis-2-oxohex-4-enoate hydratase: dmpE (ACMYR3_10275).
4-Hydroxy-2-oxopentanoate => Acetaldehyde + Pyruvate. Acetaldehyde + Pyruvate <=> 4-Hydroxy-2-oxopentanoate (R00750, EC 4.1.3.39). Catalysed by 4-hydroxy-2-oxovalerate/4-hydroxy-2-oxohexanoate aldolase: dmpG (ACMYR3_10250), dmpG (ACMYR3_10405), dmpG (ACMYR3_13290).
Acetaldehyde <=> Acetyl-CoA. Acetaldehyde + CoA + NAD+ <=> Acetyl-CoA + NADH + H+ (R00228, EC 1.2.1.10). Catalysed by acetaldehyde/propanal dehydrogenase: ACMYR3_10255, ACMYR3_10410, ACMYR3_13285.
gamma-Oxalocrotonate => 2-Hydroxy-2,4-pentadienoate. gamma-Oxalocrotonate <=> 2-Hydroxy-2,4-pentadienoate + CO2 (R02602, EC 4.1.1.77). Catalysed by 2-oxo-3-hexenedioate decarboxylase: dmpH (ACMYR3_10270).
3-Sulfocatechol => 2-Hydroxymuconate. 3-Sulfocatechol + Oxygen + H2O <=> 2-Hydroxymuconate + Sulfite (R07795, EC 1.13.11.2). Catalysed by catechol 2,3-dioxygenase: ACMYR3_13280.
